Linear furanocoumarin biosynthesis

Organism: Cannabis sativa subsp. indica
Source: Plant Reactome R-CSK-1119353; GO: coumarin biosynthetic process (GO:0009805)

Inferred computationally, by protein orthology, from the curated rice pathway; names of forms and residue numbers follow that pathway's proteins.

Part of: Secondary metabolism

Steps:

Step 1: umbelliferone+dimethylallyl-PP->demethylsuberosin+diphosphate
umbelliferone + DMAPP -> demethylsuberosin + PPi
Takes place in: cytosol
Catalyst: Prenyltransferase, prenyltransferase activity (EC 2.5.1)
Where:
  DMAPP = prenyl diphosphate
  Prenyltransferase = any of PK04673.1, PK27520.1, PK15949.1

Participating genes (3): PK04673.1, PK15949.1, PK27520.1